MapMan bin: Cell cycle organisation > organelle division > mitochondrion and peroxisome division > mitochondrial fission factor (NETWORK/ELM1)
Species: Lupinus albus
Database: MapMan bin assignment (PLAZA 5.0)
Identifier: 13.6.2.4
Parent bin: Cell cycle organisation > organelle division > mitochondrion and peroxisome division

Genes assigned to this bin (3):
- Lalb_Chr20g0111581
- Lalb_Chr24g0393521
- Lalb_Chr03g0028201
